Organism: Halobacillus locisalis. Proteins placed by automatic annotation (unreviewed entries).

Sub-pathway: (S)-dihydroorotate from bicarbonate
Step 1 of 3: carbamoyl-phosphate synthase (glutamine-hydrolyzing) (EC 6.3.5.5); glutaminase (EC 3.5.1.2). Genes: carA (H0266_04915, A0A838CQK4), carA (H0266_09115, A0A838CSR0)
  hydrogencarbonate + L-glutamine + 2 ATP + H2O = carbamoyl phosphate + L-glutamate + 2 ADP + phosphate + 2 H(+) [RHEA:18633]
  L-glutamine + H2O = L-glutamate + NH4(+) [RHEA:15889]
Step 1 of 3: carbamoyl-phosphate synthase (glutamine-hydrolyzing) (EC 6.3.5.5); carbamoyl-phosphate synthase (ammonia) (EC 6.3.4.16). Genes: carB (H0266_04910, A0A838CQG8)
  hydrogencarbonate + L-glutamine + 2 ATP + H2O = carbamoyl phosphate + L-glutamate + 2 ADP + phosphate + 2 H(+) [RHEA:18633]
  hydrogencarbonate + NH4(+) + 2 ATP = carbamoyl phosphate + 2 ADP + phosphate + 2 H(+) [RHEA:18029]
Step 2 of 3: aspartate carbamoyltransferase (EC 2.1.3.2). Genes: pyrB (H0266_04925, A0A838CQU4)
  carbamoyl phosphate + L-aspartate = N-carbamoyl-L-aspartate + phosphate + H(+) [RHEA:20013]
Step 3 of 3: dihydroorotase (EC 3.5.2.3). Genes: pyrC (H0266_04920, A0A838CQ46)
  (S)-dihydroorotate + H2O = N-carbamoyl-L-aspartate + H(+) [RHEA:24296]

Sub-pathway: orotate from (S)-dihydroorotate (NAD(+) route)
Step 1 of 1: dihydroorotate dehydrogenase (NAD(+)) (EC 1.3.1.14). Genes: pyrD (H0266_04900, A0A838CQS4)
  (S)-dihydroorotate + NAD(+) = orotate + NADH + H(+) [RHEA:13513]
  (S)-dihydroorotate + A = orotate + AH2 [RHEA:18073]

Sub-pathway: UMP from orotate
Step 1 of 2: orotate phosphoribosyltransferase (EC 2.4.2.10). Genes: pyrE (H0266_04890, A0A838CRI8)
  orotidine 5'-phosphate + diphosphate = orotate + 5-phospho-alpha-D-ribose 1-diphosphate [RHEA:10380]
Step 2 of 2: orotidine-5'-phosphate decarboxylase (EC 4.1.1.23). Genes: pyrF (H0266_04895, A0A838CQ93)
  orotidine 5'-phosphate + H(+) = UMP + CO2 [RHEA:11596]

Not placed at a step:
Other members. Genes: pyrK (H0266_04905, A0A838CQZ3)

Pathway: UMP biosynthesis via de novo pathway (pyrimidine metabolism) in Halobacillus locisalis.
